Amino acids and related molecules in Caulobacter henricii CF287
Subsystem of EMBL GEMs Caulobacter henricii CF287, a genome-scale metabolic model of Caulobacter henricii CF287. It holds 8 reactions and 6 genes.
The model file names no subsystems; reactions are grouped by the subsystem or pathway that their identifiers have in BiGG, VMH, KEGG or MetaCyc, so a group may be only a fragment of its pathway.

1. Dihydroxy acid dehydratase  2 3 dihydroxy 3 methylpentanoate (DHAD3)
   (R)-2,3-Dihydroxy-3-methylpentanoate -> H2O + R 2 Oxo 3 methylpentanoate  (cytosol)
   Genes: WP_035082193.1

2. Isoleucine dehydrogenase (ILEDHr), EC 1.4.1.20, 1.4.1.9
   H2O + L-Isoleucine + NAD+ <-> H+ + NADH + Ammonium + R 2 Oxo 3 methylpentanoate  (cytosol)
   Genes: WP_035070776.1

3. Imidazole glycerol 3 phosphate synthase (IG3PS_1), EC 2.4.2.-, 4.1.3.-, 4.3.2.
   L-Glutamine + 5-[(5-phospho-1-deoxyribulos-1-ylamino)methylideneamino]-1-(5-phosphoribosyl)imidazole-4-carboxamide -> 5-Amino-1-(5-Phospho-D-ribosyl)imidazole-4-carboxamide + D-erythro-1-(Imidazol-4-yl)glycerol 3-phosphate + L-Glutamate + 2 H+  (cytosol)
   Genes: WP_035081137.1

4. Histidinol phosphate transaminase (HSTPTr), EC 2.6.1.9
   L-Glutamate + 3-(Imidazol-4-yl)-2-oxopropyl phosphate -> 2-Oxoglutarate + H+ + L-Histidinol phosphate  (cytosol)
   Genes: WP_035070660.1

5. Phosphoribosyl AMP cyclohydrolase (PRAMPC_1), EC 3.5.4.19
   H+ + H2O + 1-(5-Phosphoribosyl)-AMP -> 1-(5-Phosphoribosyl)-5-[(5-phosphoribosylamino)methylideneamino]imidazole-4-carboxamide  (cytosol)
   Genes: WP_035076218.1

6. 5 deoxyribos 5 ylhomocysteinase (RHCYS), EC 4.4.1.21
   H2O + S-Ribosyl-L-homocysteine -> L-Homocysteine + D-Ribose  (cytosol)

7. L methionine S oxide reductase  trdrd (METSR_S1), EC 1.8.4.13, 1.8.4.14
   Reduced thioredoxin + L Methionine S oxide -> H2O + L-Methionine + Oxidized thioredoxin  (cytosol)
   Genes: WP_035073045.1

8. L methionine S oxide reductase  H2O2 (METSR_S2)
   Hydrogen peroxide + L-Methionine -> H2O + L Methionine S oxide  (cytosol)
   Genes: WP_035073045.1